Organism: Actinidia chinensis

Inferred computationally, by protein orthology, from the curated rice pathway; names of forms and residue numbers follow that pathway's proteins.

Steps in order:

Step 1: L-serine->ethanolamine+CO2
Inputs: L-Ser
Outputs: ETA + CO2
Takes place in: cytosol
Catalyst: Homologues of Serine decarboxylase, carboxy-lyase activity (EC 4.1.1)
Where:
  L-Ser = L-serine zwitterion
  ETA = ethanolaminium(1+)
  Homologues of Serine decarboxylase = any of CEY00_Acc11579, CEY00_Acc12257
Next: step 2

Step 2: ethanolamine+ATP->phosphoryl-ethanolamine+ADP
Inputs: ETA + ATP
Outputs: PETA + ADP
Takes place in: cytosol
Catalyst: Homologues of Ethanolamine kinase, ethanolamine kinase activity (EC 2.7.1.82)
Where:
  PETA = O-phosphoethanolamine
  Homologues of Ethanolamine kinase = any of CEY00_Acc33109, CEY00_Acc11617, CEY00_Acc12226, CEY00_Acc16989
Next: step 3

Step 3: phosphoryl-ethanolamine+SAM->N-methylethanolamine phosphate+SAH
Inputs: PETA + AdoMet
Outputs: N-methylethanolamine phosphate + AdoHcy
Takes place in: cytosol
Where:
  AdoMet = S-adenosyl-L-methionine zwitterion
  AdoHcy = S-adenosyl-L-homocysteine zwitterion
Next: step 4

Step 4: N-methylethanolamine phosphate+SAM->N-dimethylethanolamine phosphate+SAH
Inputs: N-methylethanolamine phosphate + AdoMet
Outputs: N,N-dimethylethanolamine phosphate + AdoHcy
Takes place in: cytosol
Catalyst: Homologues of Phosphoethanolamine N-methyltransferase, phosphoethanolamine N-methyltransferase activity (EC 2.1.1.103)
Where:
  Homologues of Phosphoethanolamine N-methyltransferase = any of CEY00_Acc21809, CEY00_Acc26577
Next: step 5

Step 5: N-dimethylethanolamine phosphate+SAM->phosphoryl-choline+SAH
Inputs: N,N-dimethylethanolamine phosphate + AdoMet
Outputs: ChoP + AdoHcy
Takes place in: cytosol
Where:
  ChoP = phosphocholine

Participating genes (8): CEY00_Acc11579, CEY00_Acc11617, CEY00_Acc12226, CEY00_Acc12257, CEY00_Acc16989, CEY00_Acc21809, CEY00_Acc26577, CEY00_Acc33109

Pathway: Choline biosynthesis I
Plant Reactome R-ACH-1119556; GO: choline biosynthetic process (GO:0042425)

Part of: Fatty acid and lipid metabolism